Hydrogen sulfide biosynthesis in Consotaella salsifontis

Class: Sulfur metabolism. Proteins placed by automatic annotation (unreviewed entries).

Sub-pathway: sulfite from sulfate
Step 1 of 3: sulfate adenylyltransferase (EC 2.7.7.4). Genes: cysD (SAMN05428963_11020, A0A1T4SCI9)
  sulfate + ATP + H(+) = adenosine 5'-phosphosulfate + diphosphate [RHEA:18133]
